A KEGG organism pathway
Organism: Lancefieldella parvula (Prokaryotes > Bacteria > Actinomycetota > Lancefieldella)
Derived from the reference map by orthology, which does not show that the pathway is active here.

## Reactions
S-Adenosylmethioninamine + Putrescine => Spermidine. S-Adenosylmethioninamine + Putrescine <=> 5'-Methylthioadenosine + Spermidine (R01920, EC 2.5.1.16). Catalysed by spermidine synthase: Apar_0507.
Putrescine => N-Acetylputrescine. Acetyl-CoA + Putrescine <=> CoA + N-Acetylputrescine (R01154, EC 2.3.1.57). Catalysed by diamine N-acetyltransferase: Apar_1167.
N-Methylhydantoin <=> N-Carbamoylsarcosine. ATP + N-Methylhydantoin + 2 H2O <=> ADP + Orthophosphate + N-Carbamoylsarcosine (R03187, EC 3.5.2.14). Catalysed by N-methylhydantoinase A: Apar_0161.
L-erythro-4-Hydroxyglutamate => (4R)-4-Hydroxy-2-oxoglutarate. L-erythro-4-Hydroxyglutamate + 2-Oxoglutarate <=> (4R)-4-Hydroxy-2-oxoglutarate + L-Glutamate (R05052, EC 2.6.1.1). Catalysed by aspartate aminotransferase: Apar_0108.

This pathway is Arginine and proline metabolism - Lancefieldella parvula.
KEGG pathway apv00330
Class: Metabolism > Amino acid metabolism
